Amino acid metabolism > degradation > branched-chain amino acid > acyl-CoA dehydrogenase oxidation
Gossypium hirsutum, MapMan bin assignment (PLAZA 5.0)

Identifier: 4.2.7.8
Parent bin: Amino acid metabolism > degradation > branched-chain amino acid
Child terms with annotated genes: Amino acid metabolism > degradation > branched-chain amino acid > acyl-CoA dehydrogenase oxidation > ETF electron transfer flavoprotein heterodimer (4); Amino acid metabolism > degradation > branched-chain amino acid > acyl-CoA dehydrogenase oxidation > electron transfer flavoprotein-ubiquinone oxidoreductase (ETF-QO) (2)

Amino acid metabolism > degradation > branched-chain amino acid > acyl-CoA dehydrogenase oxidation > ETF electron transfer flavoprotein heterodimer (4):
Gohir.D01G063700, Gohir.A09G058300, Gohir.D09G057800, Gohir.A01G076200

Amino acid metabolism > degradation > branched-chain amino acid > acyl-CoA dehydrogenase oxidation > electron transfer flavoprotein-ubiquinone oxidoreductase (ETF-QO) (2):
Gohir.A10G139200, Gohir.D10G127600
